Organism: Tessaracoccus antarcticus. Proteins placed by automatic annotation (unreviewed entries).

Sub-pathway: D-glyceraldehyde 3-phosphate and beta-D-fructose 6-phosphate from D-ribose 5-phosphate and D-xylulose 5-phosphate (non-oxidative stage)
Step 2 of 3: transaldolase (EC 2.2.1.2). Genes: tal (EAX62_03495, A0A3M0GJA8)
  D-sedoheptulose 7-phosphate + D-glyceraldehyde 3-phosphate = D-erythrose 4-phosphate + beta-D-fructose 6-phosphate [RHEA:17053]

Sub-pathway: D-ribulose 5-phosphate from D-glucose 6-phosphate (oxidative stage)
Step 1 of 3: glucose-6-phosphate dehydrogenase (NADP(+)) (EC 1.1.1.49); glucose-6-phosphate dehydrogenase [NAD(P)(+)] (EC 1.1.1.363). Genes: zwf (EAX62_15010, A0A3M0FZD9), zwf (EAX62_08185, A0A3M0GDQ2)
  D-glucose 6-phosphate + NADP(+) = 6-phospho-D-glucono-1,5-lactone + NADPH + H(+) [RHEA:15841]
Step 2 of 3: 6-phosphogluconolactonase (EC 3.1.1.31). Genes: pgl (EAX62_08175, A0A3M0G418)
  6-phospho-D-glucono-1,5-lactone + H2O = 6-phospho-D-gluconate + H(+) [RHEA:12556]

Pathway: pentose phosphate pathway (carbohydrate degradation) in Tessaracoccus antarcticus.
